A KEGG organism pathway
Organism: Xiphophorus couchianus (Monterrey platyfish) (Eukaryotes > Animals > Fishes > other Teleostei)
Derived from the reference map by orthology, which does not show that the pathway is active here.

## Interactions and regulation (reference wiring, genes placed by orthology)
- ank2a/ank2b binds sptbn4b group (sptbn4b, sptan1, sptbn2, 114144018 [SPTBN1_4_5]).
- f11r.1 binds f11r.1.
- f11r.1 activates afdnb/afdna, rapgef6/rapgef2b, the complex of pard3ab/114136816 [PARD3] + pard6b/pard6gb/pard6a + prkci and tjp1a/tjp2a.
- rapgef6/rapgef2b activates 114135748 [RAP1A]/114140864 [RAP1A]/114161580 [RAP1B].
- afdnb/afdna activates 114135748 [RAP1A]/114140864 [RAP1A]/114161580 [RAP1B].
- ezra/ezrb binds actb1/actb2/114144953 [ACTB_G1].
- dcc activates ptk2aa/114142248 [PTK2], nck1b, pak1 and plcg1/plcg2/114151085 [PLCG1].
- ptk2aa/114142248 [PTK2] activates fynb group (fynb, src, 114134301 [FYN], 114135298 [SRC]).
- fynb group activates rhoab group (rhoab, 114135208 [RHOA], 114142532 [RHOA], 114153166 [RHOA], 114153549 [RHOA]).
- plcg1/plcg2/114151085 [PLCG1] activates D-myo-Inositol 1,4,5-trisphosphate.
- pak1 activates cdc42l group (cdc42l, 114135246 [CDC42], 114144619 [CDC42], 114156104 [CDC42]) and 114151419 [RAC1] group (114151419 [RAC1], 114151420 [RAC1], 114151421 [RAC1], 114160398 [RAC1]).
- nck1b activates cdc42l group and 114151419 [RAC1] group.
- src/114135298 [SRC] activates the complex of unc5db + dcc by phosphorylation.
- The complex of unc5db + dcc activates ptpn11b/ptpn11a.
- ptk2aa/114142248 [PTK2] activates the complex of unc5db + dcc by phosphorylation.
- itga5 group (itga5, itgb3b, itgb3a, 114135751 [ITGA5]) binds f11r.1.
- itgb2/114143997 [ITGAL] binds f11r.1.
- jam2a group (jam2a, jam2b, jam3a, 114153032 [JAM3]) binds jam2a/jam2b.
- jam2a/jam2b activates the complex of pard3ab/114136816 [PARD3] + pard6b/pard6gb/pard6a + prkci and tjp1a/tjp2a.
- itga4/itgb1a binds jam2a/jam2b.
- jam2a group binds jam3a/114153032 [JAM3].
- jam3a/114153032 [JAM3] activates the complex of pard3ab/114136816 [PARD3] + pard6b/pard6gb/pard6a + prkci and tjp1a/tjp2a.
- cxadr/vsig8b binds jam3a/114153032 [JAM3].
- itgb2 group (itgb2, 114161929 [ITGAM], 114161936 [ITGAM], 114161944 [ITGAM]) binds jam3a/114153032 [JAM3].
- l1cama/114140282 [L1CAM] binds l1cama/114140282 [L1CAM].
- l1cama/114140282 [L1CAM] activates kdr, fgfr1a/114149547 [FGFR1], the complex of nrp1a/114145885 [NRP1] + plxna1b group (plxna1b, plxna2, plxna3, plxna4, 114135329 [PLXNA], 114144895 [PLXNA]), ank2a/ank2b, ezra/ezrb and map2.
- map2 binds tuba5 group (tuba5, tubb1, tubb5, tubb4b, tubb4bl, 114140468 [TUBA], 114140589 [TUBA], 114140795 [TUBA], 114141078 [TUBA], 114141079 [TUBA], 114147943 [TUBA], 114147944 [TUBA], 114147945 [TUBA], 114150188 [TUBA], 114150302 [TUBA], 114150386 [TUBA], 114150684 [TUBA], 114135091 [TUBB], 114144632 [TUBB], 114145912 [TUBB], 114146693 [TUBB], 114155393 [TUBB], 114155498 [TUBB], 114161588 [TUBB], 114161889 [TUBB]).
- cntn1a/cntn1b/cntn2 binds l1cama/114140282 [L1CAM].
- gldn binds nfasca/nfascb.
- nfasca/nfascb activates ank2a/ank2b and ezra/ezrb.
- slit1a/slit2/114145604 [SLIT1] binds robo1 group (robo1, robo2, 114153002 [ROBO1], 114153346 [ROBO2]).
- robo1 group activates srgap3/114135371 [SRGAP]/114161002 [SRGAP] and abl1.
- robo1 group inhibits akt1 group (akt1, akt3a, akt3b, akt2).
- abl1 inhibits ctnnb1/114155744 [CTNNB1] by phosphorylation.
- ctnnb1/114155744 [CTNNB1] binds cdh2/114150707 [CDH2].
- srgap3/114135371 [SRGAP]/114161002 [SRGAP] inhibits cdc42l group and rhoab group.
- akt1 group inhibits gsk3ba by phosphorylation.
- gsk3ba inhibits ctnnb1/114155744 [CTNNB1] by phosphorylation.
- robo3 activates robo1 group.
- itgb2 binds jam3a/114153032 [JAM3].
- itga5 group binds jam3a/114153032 [JAM3].
- igsf5b binds igsf5b.
- igsf5b activates magi1b/114138381 [AIP3].
- jam3a/114153032 [JAM3] binds cxadr/vsig8b.
- cxadr/vsig8b activates tjp1a, mpdz/114145088 [MPDZ], magi1b/114138381 [AIP3] and rapgef6.
- magi1b/114138381 [AIP3] activates 114135748 [RAP1A]/114140864 [RAP1A]/114161580 [RAP1B].
- rapgef6 activates 114135748 [RAP1A]/114140864 [RAP1A]/114161580 [RAP1B].
- cxadr/vsig8b binds cxadr/vsig8b.
- The complex of cntnap1 + cntn1a/cntn1b binds nfasca/nfascb.
- slit2 binds robo2/114153346 [ROBO2].
- robo2/114153346 [ROBO2] inhibits nck1b.
- robo2/114153346 [ROBO2] activates srgap3/114135371 [SRGAP]/114161002 [SRGAP].
- srgap3/114135371 [SRGAP]/114161002 [SRGAP] inhibits the complex of myh11a group (myh11a, myh9, 114144378 [MYH9s], 114144540 [MYH9s], 114160186 [MYH9s]) + myl12.1 group (myl12.1, myl12.2, myl9b, myl6, zgc:153867).
- nck1b activates the complex of wasla/waslb/114134936 [WASL] + pak4 group (pak4, pak6, pak1, pak2b, pak5, 114158156 [PAK6], 114133902 [PAK2], 114152839 [PAK3]).
- The complex of wasla/waslb/114134936 [WASL] + pak4 group activates actb1/actb2/114144953 [ACTB_G1].
- nphs1 activates nck1b.
- esama/esamb binds esama/esamb.
- esama/esamb activates magi1b/114138381 [AIP3].
- clmpb binds clmpb.
- clmpb activates tjp1a.
- cntn1a/cntn1b binds cntn1a/cntn1b.
- cntn1a/cntn1b activates epb41l3b group (epb41l3b, epb41l2, 114144287 [EPB41L1_2_3], 114148877 [EPB41L1_2_3]) and fynb/114134301 [FYN].
- epb41l3b group binds sptan1/sptbn2.
- nfasca/nfascb binds cntn1a/cntn1b.
- l1cama/114140282 [L1CAM] binds cntn1a/cntn1b.
- ptprz1a/ptprz1b binds cntn1a/cntn1b.
- cntn2 binds cntn2.
- cntn2 activates epb41l3b group, kcna2 group (kcna2, kcna2b, kcna4, 114161159 [KCNA6]) and lyn.
- cntnap1 activates cntn1a/cntn1b.
- slit2 binds the complex of robo1/114153002 [ROBO1] + robo4.
- The complex of robo1/114153002 [ROBO1] + robo4 activates unc5db, cdc42l group, pxnb and git1.
- unc5db inhibits kdr.
- git1 inhibits arf6b/arf6a.
- arf6b/arf6a activates 114151419 [RAC1] group.
- pxnb inhibits arf6b/arf6a.
- ptprdb group (ptprdb, ptprd, ptprf, ptprsb, ptprsa, 114139662 [PTPRF]) binds ptprdb group.
- ptprdb group activates the complex of caskin1 group (caskin1, caskin2a, caskin2b, 114145495 [CASKIN]) + caska/114140471 [CASK] and triob/trio.
- triob/trio activates rhoab group and 114151419 [RAC1] group.
- lrfn5a/lrfn5b binds ptprdb group.
- lrrc4ba/lrrc4bb binds ptprdb group.
- lrrc4ca/114143633 [LRRC4C] binds ptprf/114139662 [PTPRF].
- ncam1b group (ncam1b, ncam3, ncam2, ncam1a) binds cntn2.
- l1cama/114140282 [L1CAM] binds cntn2.
- appa/114147977 [APP] binds cntn2.
- ptprz1a/ptprz1b binds cntn2.
- cntnap2a/cntnap2b activates cntn2.
- nphs1 binds nphs1 and kirrel3b group (kirrel3b, kirrel2, kirrel1b, kirrel1a).
- kirrel3b group activates cd2ap, tjp1a, nck1b/nck2a, the complex of pard3ab/114136816 [PARD3] + pard6b/pard6gb/pard6a + prkci and caska/114140471 [CASK].
- nck1b/nck2a indirectly activates wasla/waslb/114134936 [WASL].
- wasla/waslb/114134936 [WASL] indirectly activates arpc5b group (arpc5b, arpc4l, arpc4, arpc3, arpc1b, arpc1a, actr3b, actr2b, arpc2, 114146844 [ARPC5], 114148030 [ARPC1A_B], 114140849 [ACTR3], 114148108 [ACTR3], 114157412 [ACTR2]).
- arpc5b group activates actb1/actb2/114144953 [ACTB_G1].
- tjp1a indirectly activates magi1b/114138381 [AIP3].
- magi1b/114138381 [AIP3] activates actb1/actb2/114144953 [ACTB_G1].
- cd2ap indirectly activates nphs2.
- nphs2 activates trpc6b and actb1/actb2/114144953 [ACTB_G1].
- nphs1 activates cd2ap, tjp1a, nck1b/nck2a and the complex of pard3ab/114136816 [PARD3] + pard6b/pard6gb/pard6a + prkci.
- kirrel3b group binds nphs1 and kirrel3b group.
- ntrk3b/114151530 [NTRK3] binds ptprsb/ptprsa.
- ptprsb/ptprsa activates ctnnb1/114155744 [CTNNB1] by dephosphorylation.
- ctnnb1/114155744 [CTNNB1] binds 114137625 [CDH1] group (114137625 [CDH1], 114137627 [CDH1], 114150042 [CDH1], 114152223 [CDH1]).
- slitrk1 group (slitrk1, slitrk5, slitrk5b, slitrk6, slitrk2) binds ptprsb/ptprsa.
- il1rap binds ptprdb/ptprd.
- ptprdb/ptprd activates mtss1la.
- nlgn2b/114148738 [NLGN] binds ptprdb/ptprd.
- mpz binds mpz.
- mpz activates pmp22b/114160293 [PMP22] and mbp/mbpb/114156127 [MBP].
- 114135208 [RHOA] group (rhoab, 114135208 [RHOA], 114142532 [RHOA], 114153166 [RHOA], 114153549 [RHOA], 114151419 [RAC1], 114151420 [RAC1], 114151421 [RAC1], 114160398 [RAC1]) indirectly activates ptk2aa/114142248 [PTK2], bcar1, pxnb and mylk4a group (mylk4a, mylka, mylk4b, mylk5, 114152072 [MYLK]).
- 114135208 [RHOA] group activates msna group (msna, ezra, ezrb, 114138940 [MSN], 114138243 [RDX], 114147987 [RDX]) and actn4/actn1.
- actn4/actn1 binds actb1/actb2/114144953 [ACTB_G1].
- msna group binds actb1/actb2/114144953 [ACTB_G1].
- prkcaa group (prkcaa, prkcab, prkcbb, prkcg, 114145501 [PRKCB]) indirectly activates mapk14b group (mapk14b, mapk12a, mapk13, mapk14a, mapk12b, mapk11, 114147906 [P38]), mapk8a group (mapk8a, mapk9, mapk10, mapk8b) and mapk1/114160039 [ERK].
- slitrk3a group (slitrk1, slitrk3a, slitrk2, 114134522 [SLITRK3]) binds ptprdb/ptprd.
- nectin3b group (nectin3b, nectin3a, nectin1a, nectin1b, nectin4b, 114157697 [NECTIN4]) binds nectin1a/nectin1b.
- nectin1a/nectin1b activates afdnb/afdna.
- afdnb/afdna activates lmo7a/114143438 [LMO7], actn4/actn1, sorbs1, vcl/114137923 [VCL] and cdc42l group.
- lmo7a/114143438 [LMO7] activates actb1/actb2/114144953 [ACTB_G1].
- actn4/actn1 activates actb1/actb2/114144953 [ACTB_G1].
- cdc42l group indirectly activates iqgap1.
- 114135748 [RAP1A]/114140864 [RAP1A]/114161580 [RAP1B] indirectly activates iqgap1.
- sorbs1 activates actb1/actb2/114144953 [ACTB_G1].
- vcl/114137923 [VCL] activates actb1/actb2/114144953 [ACTB_G1].
- si:ch1073-15f19.2 binds nectin1a/nectin1b.
- nectin3a group (nectin3b, nectin3a, nectin2, pvrl2l) binds nectin2/pvrl2l.
- nectin2/pvrl2l activates afdnb/afdna.
- 114142399 [TIGIT] binds nectin2/pvrl2l.
- GD1b/D-Galactosyl-N-acetyl-D-galactosaminyl-(N-acetylneuraminyl)-D-galactosyl-D-glucosylceramide/N-Acetylneuraminyl-D-galactosyl-N-acetyl-D-galactosaminyl-(N-acetylneuraminyl)-D-galactosyl-D-glucosylceramide binds mag/114142332 [MAG].
- mag/114142332 [MAG] activates tuba5 group and dynll2b/dynll1/dynll2a.
- lck group (fynb, lck, blk, 114134301 [FYN]) activates prkcq and inpp5d by phosphorylation.
- inpp5d indirectly activates dok1a/dok1b/dok2.
- dok1a/dok1b/dok2 indirectly activates rasa1a.
- cd226 binds nectin2/pvrl2l.
- nectin1a group (nectin3b, nectin3a, nectin1a, nectin1b, nectin2, pvrl2l, nectin4b, 114157697 [NECTIN4]) binds nectin3b/nectin3a.
- nectin3b/nectin3a activates afdnb/afdna.
- 114142399 [TIGIT] binds nectin3b/nectin3a.
- nectin1b group (nectin1a, nectin1b, nectin4b, 114157697 [NECTIN4]) binds nectin4b/114157697 [NECTIN4].
- nectin4b/114157697 [NECTIN4] activates afdnb/afdna.
- cadm4 group (cadm4, cadm1a, cadm3, nectin1a, nectin1b, 114141603 [CADM4]) binds cadm3.
- cadm3 activates caska/114140471 [CASK], mpp3 group (mpp3, pals2a, pals2b, 114151678 [MPP3]) and epb41l3b group.
- mpp3 group indirectly activates actb1/actb2/114144953 [ACTB_G1].
- caska/114140471 [CASK] indirectly activates actb1/actb2/114144953 [ACTB_G1].
- epb41l3b group indirectly activates actb1/actb2/114144953 [ACTB_G1].
- cadm1a group (cadm1a, nectin3b, nectin3a, cadm3) binds cadm1a.
- cadm1a activates caska/114140471 [CASK], mpp3 group and epb41l3b group.
- 114145044 [CD84] group (114145044 [CD84], 114145436 [CD84], 114157167 [CD84], 114157169 [CD84]) binds 114145044 [CD84] group.
- 114145044 [CD84] group activates 114136473 [SH2D1B], ptpn6/ptpn11b/ptpn11a, inpp5d and cskl/114153584 [CSK].
- 114136473 [SH2D1B] activates fynb/114134301 [FYN].
- fynb/114134301 [FYN] activates plcg1/plcg2/114151085 [PLCG1] by phosphorylation.
- plcg1/plcg2/114151085 [PLCG1] indirectly activates Calcium cation.
- plcg1/plcg2/114151085 [PLCG1] indirectly activates mapk1/114160039 [ERK].
- crtam binds cadm1a.
- nectin2/pvrl2l binds cd226.
- cd226 activates the complex of itgb2/114143997 [ITGAL] + fynb/114134301 [FYN] and grb2b.
- grb2b activates lcp2b/lcp2a.
- grb2b indirectly activates pik3r2 group (pik3r2, pik3r1, pik3cd, pik3ca, pik3cb, 114141391 [PIK3R1_2_3], 114144576 [PIK3R1_2_3], 114145908 [PIK3R1_2_3], 114150685 [PIK3R1_2_3], 114146763 [PIK3CA_B_D], 114157035 [PIK3CA_B_D]).
- pik3r2 group indirectly activates akt1 group.
- akt1 group inhibits foxo1a/114153516 [FOXO1] by phosphorylation.
- lcp2b/lcp2a indirectly activates vav3a group (vav3a, vav1, vav2, 114146182 [VAV]).
- vav3a group indirectly activates plcg1/plcg2/114151085 [PLCG1].
- 114137772 [CD28] activates pik3r2 group and grb2b.
- pik3r2 group indirectly activates pdpk1b.
- pdpk1b indirectly activates akt1 group.
- nectin3a group binds 114142399 [TIGIT].
- 114142399 [TIGIT] activates grb2b.
- grb2b activates inpp5d.
- inpp5d indirectly inhibits map2k1/map2k2a, pik3r2 group and traf6.
- nectin1a/nectin1b binds si:ch1073-15f19.2.
- si:ch1073-15f19.2 activates grb2b.

## Genes
- mylk4a (114146754): myosin light chain kinase 2, skeletal/cardiac muscle-like isoform X1 [K00907; EC 2.7.11.18]
- mylka (114148756): myosin light chain kinase, smooth muscle isoform X1 [K00907; EC 2.7.11.18]
- mylk4b (114151595): myosin light chain kinase family member 4 isoform X1 [K00907; EC 2.7.11.18]
- 114152072: myosin light chain kinase, smooth muscle-like [K00907; EC 2.7.11.18]
- mylk5 (114160258): myosin light chain kinase, smooth muscle-like isoform X1 [K00907; EC 2.7.11.18]
- pik3cd (114144651): phosphatidylinositol 4,5-bisphosphate 3-kinase catalytic subunit delta isoform isoform X1 [K00922; EC 2.7.1.153]
- 114146763: phosphatidylinositol 4,5-bisphosphate 3-kinase catalytic subunit alpha isoform [K00922; EC 2.7.1.153]
- pik3ca (114150541): phosphatidylinositol 4,5-bisphosphate 3-kinase catalytic subunit alpha isoform-like [K00922; EC 2.7.1.153]
- 114157035: phosphatidylinositol 4,5-bisphosphate 3-kinase catalytic subunit alpha isoform-like [K00922; EC 2.7.1.153]
- pik3cb (114161826): phosphatidylinositol 4,5-bisphosphate 3-kinase catalytic subunit beta isoform [K00922; EC 2.7.1.153]
- plcg1 (114146805): 1-phosphatidylinositol 4,5-bisphosphate phosphodiesterase gamma-1 [K01116; EC 3.1.4.11]
- 114151085: 1-phosphatidylinositol 4,5-bisphosphate phosphodiesterase gamma-1-like [K01116; EC 3.1.4.11]
- ctnnb1 (114139760): catenin beta-1 isoform X1 [K02105]
- 114155744: catenin beta-1-like [K02105]
- 114141391: phosphatidylinositol 3-kinase regulatory subunit gamma-like isoform X1 [K02649]
- 114144576: phosphatidylinositol 3-kinase regulatory subunit alpha-like isoform X1 [K02649]
- 114145908: phosphatidylinositol 3-kinase regulatory subunit gamma-like isoform X1 [K02649]
- pik3r2 (114146103): phosphatidylinositol 3-kinase regulatory subunit gamma-like isoform X1 [K02649]
- pik3r1 (114149262): phosphatidylinositol 3-kinase regulatory subunit alpha isoform X1 [K02649]
- 114150685: phosphatidylinositol 3-kinase regulatory subunit gamma-like isoform X1 [K02649]
- prkcaa (114144259): protein kinase [K02677; EC 2.7.11.13]
- prkcab (114159851): protein kinase [K02677; EC 2.7.11.13]
- gsk3ba (114147695): glycogen synthase kinase-3 beta isoform X1 [K03083; EC 2.7.11.26]
- inpp5d (114151307): phosphatidylinositol 3,4,5-trisphosphate 5-phosphatase 1 [K03084; EC 3.1.3.86]
- traf6 (114142760): TNF receptor-associated factor 6 [K03175; EC 2.3.2.27]
- fga (114157562): fibrinogen alpha chain-like [K03903]
- fgb (114157563): fibrinogen beta chain [K03904]
- fgg (114143910): fibrinogen gamma chain [K03905]
- 114136816: partitioning defective 3 homolog isoform X1 [K04237]
- pard3ab (114146071): partitioning defective 3 homolog isoform X1 [K04237]
- rasa1a (114154589): ras GTPase-activating protein 1 [K04352]
- 114135748: ras-related protein Rap-1A-like [K04353]
- 114140864: ras-related protein Rap-1A [K04353]
- 114149547: fibroblast growth factor receptor 1-A-like [K04362; EC 2.7.10.1]
- fgfr1a (114154182): fibroblast growth factor receptor 1 isoform X1 [K04362; EC 2.7.10.1]
- grb2b (114160045): growth factor receptor-bound protein 2 [K04364]
- map2k1 (114157072): dual specificity mitogen-activated protein kinase kinase 1 [K04368; EC 2.7.12.2]
- map2k2a (114151477): dual specificity mitogen-activated protein kinase kinase 2 [K04369; EC 2.7.12.2]
- mapk1 (114154145): mitogen-activated protein kinase 1 [K04371; EC 2.7.11.24]
- 114160039: mitogen-activated protein kinase 1-like [K04371; EC 2.7.11.24]
- 114151419: ras-related C3 botulinum toxin substrate 1-like isoform X1 [K04392]
- 114151420: ras-related C3 botulinum toxin substrate 1-like [K04392]
- 114151421: ras-related C3 botulinum toxin substrate 1-like [K04392]
- 114160398: ras-related C3 botulinum toxin substrate 1 [K04392]
- 114135246: cell division control protein 42 homolog [K04393]
- cdc42l (114142284): cell division control protein 42 homolog [K04393]
- 114144619: cell division control protein 42 homolog isoform X1 [K04393]
- 114156104: cell division control protein 42 homolog [K04393]
- pak1 (114161941): serine/threonine-protein kinase PAK 1 [K04409; EC 2.7.11.1]
- 114133902: serine/threonine-protein kinase PAK 2-like [K04410; EC 2.7.11.1]
- pak2b (114150417): serine/threonine-protein kinase PAK 2 [K04410; EC 2.7.11.1]
- mapk8a (114137669): mitogen-activated protein kinase 8-like isoform X1 [K04440; EC 2.7.11.24]
- mapk9 (114139131): mitogen-activated protein kinase 9-like isoform X1 [K04440; EC 2.7.11.24]
- mapk10 (114150017): mitogen-activated protein kinase 10 isoform X1 [K04440; EC 2.7.11.24]
- mapk8b (114151722): mitogen-activated protein kinase 8 isoform X1 [K04440; EC 2.7.11.24]
- mapk14b (114135071): mitogen-activated protein kinase 14 isoform X1 [K04441; EC 2.7.11.24]
- mapk12a (114136221): mitogen-activated protein kinase 12-like [K04441; EC 2.7.11.24]
- mapk13 (114142233): mitogen-activated protein kinase 13-like [K04441; EC 2.7.11.24]
- mapk14a (114144636): mitogen-activated protein kinase 14A-like [K04441; EC 2.7.11.24]
- 114147906: mitogen-activated protein kinase 12-like [K04441; EC 2.7.11.24]
- mapk12b (114160618): mitogen-activated protein kinase 12-like isoform X1 [K04441; EC 2.7.11.24]
- mapk11 (114161013): mitogen-activated protein kinase 11-like [K04441; EC 2.7.11.24]
- akt1 (114134115): RAC-alpha serine/threonine-protein kinase [K04456; EC 2.7.11.1]
- akt3a (114137948): RAC-gamma serine/threonine-protein kinase [K04456; EC 2.7.11.1]
- akt3b (114144319): RAC-gamma serine/threonine-protein kinase-like [K04456; EC 2.7.11.1]
- akt2 (114161603): RAC-beta serine/threonine-protein kinase [K04456; EC 2.7.11.1]
- 114135208: transforming protein RhoA [K04513]
- 114142532: rho-related GTP-binding protein RhoA-C [K04513]
- rhoab (114144101): rho-related GTP-binding protein RhoA-B-like [K04513]
- 114153166: rho-related GTP-binding protein RhoA-D isoform X1 [K04513]
- 114153549: transforming protein RhoA-like [K04513]
- appa (114137601): amyloid-beta precursor protein isoform X1 [K04520]
- 114147977: amyloid-beta A4 protein-like isoform X1 [K04520]
- il1rap (114161721): interleukin-1 receptor accessory protein isoform X1 [K04723]
- kcna2 (114136148): potassium voltage-gated channel Shaker-related subfamily A member 2 [K04875]
- kcna2b (114151468): potassium voltage-gated channel Shaker-related subfamily A member 2 [K04875]
- kcna4 (114143559): potassium voltage-gated channel Shaker-related subfamily A member 4 [K04877]
- 114161159: potassium voltage-gated channel Shaker-related subfamily A member 6 [K04879]
- kcnq2a (114146561): potassium voltage-gated channel subfamily KQT member 2-like isoform X1 [K04927]
- kcnq3 (114146256): potassium voltage-gated channel KQT-like subfamily member 3 [K04928]
- trpc6b (114133615): short transient receptor potential channel 6-like [K04969]
- kdr (114151198): vascular endothelial growth factor receptor 2 isoform X1 [K05098; EC 2.7.10.1]
- ntrk3b (114143172): NT-3 growth factor receptor isoform X1 [K05101; EC 2.7.10.1]
- 114151530: NT-3 growth factor receptor-like [K05101; EC 2.7.10.1]
- magi1b (114136133): atrophin-1 interacting protein 3 (BAI1-associated protein 1) [K05631]
- 114138381: atrophin-1 interacting protein 3 (BAI1-associated protein 1) [K05631]
- 114137625: B-cadherin-like isoform X1 [K05689]
- 114137627: cadherin-1-like [K05689]
- 114150042: cadherin-1-like [K05689]
- 114152223: B-cadherin-like isoform X1 [K05689]
- actb1 (114144351): actin, cytoplasmic 2 [K05692]
- 114144953: actin-85C-like isoform X1 [K05692]
- actb2 (114159761): actin, cytoplasmic 1 [K05692]
- 114139662: receptor-type tyrosine-protein phosphatase F-like [K05695; EC 3.1.3.48]
- ptprf (114147024): receptor-type tyrosine-protein phosphatase F isoform X1 [K05695; EC 3.1.3.48]
- ptpn6 (114142163): tyrosine-protein phosphatase non-receptor type 6 isoform X1 [K05697; EC 3.1.3.48]
- actn4 (114133482): alpha-actinin-4 isoform X1 [K05699]
- actn1 (114133746): alpha-actinin-1 isoform X1 [K05699]
- 114137923: vinculin-like isoform X1 [K05700]
- vcl (114152034): vinculin [K05700]
- tjp1a (114142496): tight junction protein ZO-1-like isoform X1 [K05701]
- afdnb (114134438): afadin [K05702]
- afdna (114158731): afadin [K05702]
- 114134301: tyrosine-protein kinase fyna-like [K05703; EC 2.7.10.2]
- fynb (114158470): tyrosine-protein kinase Fyn isoform X1 [K05703; EC 2.7.10.2]
- 114135298: proto-oncogene tyrosine-protein kinase Src isoform X1 [K05704; EC 2.7.10.2]
- src (114140865): proto-oncogene tyrosine-protein kinase Src-like isoform X1 [K05704; EC 2.7.10.2]
- 114143997: integrin alpha-L-like [K05718]
- itgb1a (114136672): integrin beta-1 isoform X1 [K05719]
- 114142248: focal adhesion kinase 1-like isoform X1 [K05725; EC 2.7.10.2]
- ptk2aa (114155741): focal adhesion kinase 1-like isoform X1 [K05725; EC 2.7.10.2]
- bcar1 (114157230): breast cancer anti-estrogen resistance 1 [K05726]
- cskl (114143274): tyrosine-protein kinase CSK isoform X1 [K05728; EC 2.7.10.4]
- 114153584: tyrosine-protein kinase CSK-like [K05728; EC 2.7.10.4]
- vav3a (114136731): guanine nucleotide exchange factor VAV [K05730]
- vav1 (114145537): guanine nucleotide exchange factor VAV [K05730]
- 114146182: guanine nucleotide exchange factor VAV [K05730]
- vav2 (114149496): guanine nucleotide exchange factor VAV [K05730]
- 114152839: serine/threonine-protein kinase PAK 3 isoform X1 [K05733; EC 2.7.11.1]
- pak4 (114133502): serine/threonine-protein kinase PAK 4-like [K05734; EC 2.7.11.1]
- pak6 (114134505): serine/threonine-protein kinase PAK 6 [K05735; EC 2.7.11.1]
- 114158156: serine/threonine-protein kinase PAK 4-like isoform X1 [K05735; EC 2.7.11.1]
- pak5 (114158365): serine/threonine-protein kinase PAK 5 isoform X1 [K05736; EC 2.7.11.1]
- git1 (114133212): ARF GTPase-activating protein GIT1 isoform X1 [K05737]
- 114146844: actin-related protein 2/3 complex subunit 5-like [K05754]
- arpc5b (114150812): actin-related protein 2/3 complex subunit 5 [K05754]
- arpc4l (114135945): actin-related protein 2/3 complex subunit 4 [K05755]
- arpc4 (114136166): actin-related protein 2/3 complex subunit 4-like [K05755]
- arpc3 (114150183): actin-related protein 2/3 complex subunit 3 [K05756]
- arpc1b (114144905): actin-related protein 2/3 complex subunit 1B-A-like [K05757]
- arpc1a (114145037): actin-related protein 2/3 complex subunit 1A [K05757]
- 114148030: actin-related protein 2/3 complex subunit 1A-A-like isoform X1 [K05757]
- arpc2 (114140813): actin-related protein 2/3 complex subunit 2 [K05758]
- pxnb (114154591): uncharacterized protein LOC114154591 isoform X1 [K05760]
- 114138243: radixin-like isoform X1 [K05762]
- 114147987: radixin [K05762]
- 114138940: moesin-like isoform X1 [K05763]
- msna (114153096): moesin isoform X1 [K05763]
- lyn (114145990): tyrosine-protein kinase Lyn-like [K05854; EC 2.7.10.2]
- lck (114134400): tyrosine-protein kinase Lck [K05856; EC 2.7.10.2]
- blk (114158151): tyrosine-protein kinase Blk [K05856; EC 2.7.10.2]
- plcg2 (114137117): 1-phosphatidylinositol 4,5-bisphosphate phosphodiesterase gamma-2 [K05859; EC 3.1.4.11]
- prkci (114146941): protein kinase [K06069; EC 2.7.11.13]
- nectin1a (114152829): nectin-1-like [K06081]
- nectin1b (114161978): nectin-1 isoform X1 [K06081]
- 114143438: LIM domain only protein 7-like isoform X1 [K06084]
- lmo7a (114148671): LIM domain only protein 7 isoform X1 [K06084]
- sorbs1 (114138298): sorbin and SH3 domain containing protein 1 [K06086]
- f11r.1 (114152996): junctional adhesion molecule A-like isoform X1 [K06089]
- pard6b (114141005): partitioning defective 6 homolog beta [K06093]
- pard6gb (114156457): partitioning defective 6 homolog gamma [K06093]
- pard6a (114158690): partitioning defective 6 homolog alpha-like isoform X1 [K06093]
- 114145088: multiple PDZ domain protein [K06095]
- mpdz (114157446): multiple PDZ domain protein [K06095]
- tjp2a (114149755): tight junction protein 2 [K06098]
- 114140471: peripheral plasma membrane protein CASK-like isoform X1 [K06103; EC 2.7.11.1]
- caska (114147649): peripheral plasma membrane protein CASK isoform X1 [K06103; EC 2.7.11.1]
- sptan1 (114150149): spectrin alpha, non-erythrocytic (fodrin) [K06114]
- sptbn4b (114133471): spectrin beta chain, non-erythrocytic 4 isoform X1 [K06115]
- 114144018: spectrin beta chain, non-erythrocytic 1-like isoform X1 [K06115]
- pdpk1b (114157111): 3-phosphoinositide-dependent protein kinase 1 [K06276; EC 2.7.11.1]
- 114136762: uncharacterized protein LOC114136762 [K06449]
- 114161929: integrin alpha-D-like isoform X1 [K06461]
- 114161936: integrin alpha-D-like [K06461]
- 114161944: integrin alpha-D-like [K06461]
- itgb2 (114148797): integrin beta-2-like [K06464]
- 114137772: uncharacterized protein LOC114137772 [K06470]
- itga4 (114148201): integrin alpha-4 [K06483]
- 114135751: integrin alpha-5-like [K06484]
- itga5 (114140439): integrin alpha-5-like [K06484]
- ncam1b (114133672): neural cell adhesion molecule 1 isoform X1 [K06491]
- ncam3 (114139313): neural cell adhesion molecule 1-like [K06491]
- ncam2 (114140911): neural cell adhesion molecule 2 isoform X1 [K06491]
- ncam1a (114152650): neural cell adhesion molecule 1-like isoform X1 [K06491]
- itgb3b (114151891): integrin beta-3 [K06493]
- itgb3a (114160108): integrin beta-3-like [K06493]
- 114145044: T-lymphocyte surface antigen Ly-9-like isoform X1 [K06511]
- 114145436: T-lymphocyte surface antigen Ly-9-like isoform X1 [K06511]
- 114157167: SLAM family member 5-like isoform X1 [K06511]
- 114157169: SLAM family member 5-like isoform X1 [K06511]
- si:ch1073-15f19.2 (114152748): T-cell surface protein tactile [K06517]
- nectin2 (114138921): nectin-2 isoform X1 [K06531]
- pvrl2l (114155734): nectin-2-like isoform X1 [K06531]
- 114140282: neural cell adhesion molecule L1.1-like isoform X1 [K06550]
- l1cama (114144745): neural cell adhesion molecule L1 isoform X1 [K06550]
- 114144306: CD209 antigen-like protein E [K06563]
- 114145311: CD209 antigen-like protein E [K06563]
- cd226 (114136926): CD226 antigen [K06567]
- nectin3b (114153469): nectin-3-like protein isoform X1 [K06592]
- nectin3a (114161926): nectin-3-like protein isoform X1 [K06592]
- nectin4b (114146800): nectin-4-like isoform X1 [K06593]
- 114157697: nectin-4-like isoform X1 [K06593]
- abl1 (114149479): tyrosine-protein kinase ABL1 isoform X1 [K06619; EC 2.7.10.2]
- nrp1a (114136764): neuropilin-1 isoform X1 [K06724]
- 114145885: neuropilin-1a-like [K06724]
- jam2a (114137608): junctional adhesion molecule B-like isoform X1 [K06735]
- jam2b (114148541): junctional adhesion molecule B-like isoform X1 [K06735]
- cdh2 (114146582): cadherin-2 [K06736]
- 114150707: cadherin-2-like [K06736]
- 114153002: roundabout, axon guidance receptor 1 [K06753]
- robo1 (114161807): roundabout, axon guidance receptor 1 [K06753]
- 114153346: roundabout homolog 2-like isoform X1 [K06754]
- robo2 (114161911): roundabout homolog 2 isoform X1 [K06754]
- robo3 (114153131): roundabout, axon guidance receptor 3 [K06755]
- nfasca (114135920): neurofascin [K06757]
- nfascb (114145966): neurofascin [K06757]
- cntn1a (114157982): contactin-1a-like isoform X1 [K06759]
- cntn1b (114160602): contactin-1 [K06759]
- cntn2 (114135923): contactin-2 [K06760]
- dcc (114150052): deleted in colorectal carcinoma [K06765]
- mpz (114145813): myelin protein zero [K06770]
- mag (114141370): myelin associated glycoprotein [K06771]
- 114142332: myelin associated glycoprotein [K06771]
- ptprdb (114143835): receptor-type tyrosine-protein phosphatase delta-like isoform X1 [K06777; EC 3.1.3.48]
- ptprd (114157924): receptor-type tyrosine-protein phosphatase delta isoform X1 [K06777; EC 3.1.3.48]
- ptprsb (114146237): receptor-type tyrosine-protein phosphatase S-like isoform X1 [K06778; EC 3.1.3.48]
- ptprsa (114151117): receptor-type tyrosine-protein phosphatase S-like isoform X1 [K06778; EC 3.1.3.48]
- cadm3 (114145808): cell adhesion molecule 3 [K06780]
- cadm1a (114153234): cell adhesion molecule 1-like isoform X1 [K06781]
- cadm4 (114141534): cell adhesion molecule 4 [K06783]
- 114141603: cell adhesion molecule 4 [K06783]
- robo4 (114153132): roundabout, axon guidance receptor 4 [K06784]
- 114153032: junctional adhesion molecule 3 [K06785]
- jam3a (114161418): junctional adhesion molecule 3 [K06785]
- igsf5b (114133684): immunoglobulin superfamily member 5-like isoform X1 [K06786]
- esama (114153056): endothelial cell adhesion molecule [K06787]
- esamb (114161415): endothelial cell adhesion molecule [K06787]
- cxadr (114153503): coxsackievirus and adenovirus receptor [K06788]
- vsig8b (114154945): coxsackievirus and adenovirus receptor homolog [K06788]
- clmpb (114161629): adipocyte-specific adhesion molecule [K06789]
- nrp2a (114137759): neuropilin-2 isoform X1 [K06819]
- 114148041: neuropilin-2-like isoform X1 [K06819]
- plxna1b (114135059): plexin A [K06820]
- 114135329: plexin A [K06820]
- plxna2 (114140700): plexin A [K06820]
- plxna3 (114140787): plexin A [K06820]
- 114144895: plexin A [K06820]
- plxna4 (114160981): plexin A [K06820]
- slit1a (114137464): slit 1 [K06838]
- 114145604: slit 1 [K06838]
- slit2 (114144726): slit 2 [K06839]
- 114153516: forkhead box protein O1-A-like [K07201]
- foxo1a (114161639): forkhead box protein O1 [K07201]
- ptpn11b (114147980): tyrosine-protein phosphatase non-receptor type 11-like [K07293; EC 3.1.3.48]
- ptpn11a (114149733): tyrosine-protein phosphatase non-receptor type 11 [K07293; EC 3.1.3.48]
- lcp2b (114138698): lymphocyte cytosolic protein 2 [K07361]
- lcp2a (114153588): lymphocyte cytosolic protein 2 [K07361]
- nck1b (114136577): NCK adaptor protein 1 [K07365]
- tuba5 (114140346): tubulin alpha-8 chain-like [K07374]
- 114140468: tubulin alpha-1B chain [K07374]
- 114140589: tubulin alpha chain-like [K07374]
- 114140795: tubulin alpha chain-like [K07374]
- 114141078: tubulin alpha-1B chain-like isoform X1 [K07374]
- 114141079: tubulin alpha-1A chain [K07374]
- 114147943: tubulin alpha chain [K07374]
- 114147944: tubulin alpha chain-like [K07374]
- 114147945: tubulin alpha chain-like [K07374]
- 114150188: tubulin alpha-1B chain-like [K07374]
- 114150302: tubulin alpha-1C chain-like [K07374]
- 114150386: tubulin alpha-1 chain-like [K07374]
- 114150684: tubulin alpha chain-like isoform X1 [K07374]
- 114135091: tubulin beta-4B chain-like [K07375]
- tubb1 (114135820): tubulin beta chain-like [K07375]
- tubb5 (114141673): tubulin beta chain [K07375]
- 114144632: tubulin beta-4B chain-like [K07375]
- 114145912: tubulin beta-4B chain-like isoform X1 [K07375]
- 114146693: tubulin beta chain-like isoform X1 [K07375]
- tubb4b (114154726): tubulin beta-4B chain [K07375]
- 114155393: tubulin beta chain-like [K07375]
- 114155498: tubulin beta-1 chain-like [K07375]
- tubb4bl (114160209): tubulin beta-4B chain-like [K07375]
- 114161588: tubulin beta chain-like isoform X1 [K07375]
- 114161889: tubulin beta-4B chain-like isoform X1 [K07375]
- 114148738: neuroligin-4, X-linked-like [K07378]
- nlgn2b (114153468): neuroligin-2-like isoform X1 [K07378]
- cntnap1 (114160255): contactin-associated protein 1 [K07379]
- cntnap2a (114136797): contactin-associated protein-like 2 isoform X1 [K07380]
- cntnap2b (114146505): contactin-associated protein-like 2 [K07380]
- unc5db (114154308): netrin receptor UNC5D isoform X1 [K07521]
- lrrc4ca (114135283): netrin-G1 ligand [K07523]
- 114143633: netrin-G1 ligand [K07523]
- 114135371: SLIT-ROBO Rho GTPase-activating protein 3-like isoform X1 [K07526]
- srgap3 (114135437): SLIT-ROBO Rho GTPase-activating protein 3 isoform X1 [K07526]
- 114161002: SLIT-ROBO Rho GTPase-activating protein 1-like isoform X1 [K07526]
- 114161580: ras-related protein Rap-1b [K07836]
- arf6b (114134402): ADP-ribosylation factor 6-like [K07941]
- arf6a (114158528): ADP-ribosylation factor 6 [K07941]
- 114136473: SH2 domain-containing protein 1B [K07989]
- ezra (114134486): ezrin-like [K08007]
- ezrb (114158552): ezrin-like [K08007]
- rapgef2b (114139721): rap guanine nucleotide exchange factor 2 isoform X1 [K08018]
- rapgef6 (114153362): Rap guanine nucleotide exchange factor 6 [K08020]
- ptprz1a (114136248): receptor-type tyrosine-protein phosphatase zeta isoform X1 [K08114; EC 3.1.3.48]
- ptprz1b (114161028): receptor-type tyrosine-protein phosphatase zeta-like isoform X1 [K08114; EC 3.1.3.48]
- triob (114141561): triple functional domain protein-like isoform X1 [K08810; EC 2.7.11.1]
- trio (114155298): triple functional domain protein isoform X1 [K08810; EC 2.7.11.1]
- ank2a (114143851): ankyrin-2 [K09255]
- ank2b (114157071): ankyrin-2 [K09255]
- 114144378: myosin-9-like [K10352]
- myh11a (114144537): myosin-11 isoform X1 [K10352]
- 114144540: myosin-10-like isoform X1 [K10352]
- myh9 (114147544): myosin-9 isoform X1 [K10352]
- 114160186: myosin-10 isoform X1 [K10352]
- dynll2b (114153330): dynein light chain LC8-type [K10418]
- dynll1 (114154720): dynein light chain LC8-type [K10418]
- dynll2a (114161559): dynein light chain LC8-type [K10418]
- map2 (114140737): microtubule-associated protein 2 [K10430]
- map2 (114147474): microtubule-associated protein 2 [K10430]
- myl6 (114135133): myosin light polypeptide 6-like [K12751]
- zgc:153867 (114143869): myosin light polypeptide 6 isoform X1 [K12751]
- myl9b (114135165): myosin regulatory light polypeptide 9 [K12755]
- myl12.1 (114136749): myosin regulatory light chain 2, smooth muscle minor isoform [K12757]
- myl12.2 (114146547): myosin regulatory light polypeptide 9-like [K12757]
- cd2ap (114158486): CD2-associated protein isoform X1 [K13738]
- dok1a (114144302): docking protein 1-like [K14752]
- dok1b (114157719): docking protein 1-like [K14752]
- erc1 (114158992): ELKS/RAB6-interacting/CAST family member 1 [K16072]
- 114160803: ELKS/RAB6-interacting/CAST family member 1 [K16072]
- 114142399: T-cell immunoreceptor with Ig and ITIM domains-like [K16350]
- lrfn5a (114134509): leucine-rich repeat and fibronectin type-III domain-containing protein 5 [K16358]
- lrfn5b (114158332): leucine-rich repeat and fibronectin type-III domain-containing protein 5-like [K16358]
- lrrc4ba (114160426): netrin-G3 ligand [K16360]
- lrrc4bb (114160645): netrin-G3 ligand [K16360]
- crtam (114152978): cytotoxic and regulatory T-cell molecule-like isoform X1 [K16361]
- gldn (114142483): gliomedin [K16364]
- iqgap1 (114142790): ras GTPase-activating-like protein IQGAP1 [K16848]
- actr2b (114138158): actin-related protein 2 [K17260]
- 114157412: actin-related protein 2-like [K17260]
- mbp (114144876): myelin basic protein [K17269]
- mbpb (114144878): myelin basic protein-like isoform X1 [K17269]
- 114156127: myelin basic protein-like isoform X1 [K17269]
- prkcq (114160610): protein kinase [K18052; EC 2.7.11.13]
- nphs2 (114150343): podocin-like isoform X1 [K18268]
- actr3b (114136767): actin-related protein 3B-like isoform X1 [K18584]
- 114140849: actin-related protein 3 [K18584]
- 114148108: actin-related protein 3-B [K18584]
- pmp22b (114152234): peripheral myelin protein 22 [K19289]
- 114160293: peripheral myelin protein 22 [K19289]
- 114145501: protein kinase [K19662; EC 2.7.11.13]
- prkcbb (114159895): protein kinase [K19662; EC 2.7.11.13]
- prkcg (114141948): protein kinase [K19663; EC 2.7.11.13]
- nck2a (114148531): NCK adaptor protein 2 [K19862]
- mtss1la (114133290): MTSS1-like protein isoform X1 [K20128]
- dok2 (114145289): docking protein 2-like [K20234]
- grip2b (114135940): glutamate receptor-interacting protein 2-like isoform X1 [K20251]
- 114145495: CASK-interacting protein [K21952]
- caskin1 (114147527): CASK-interacting protein [K21952]
- caskin2a (114152356): CASK-interacting protein [K21952]
- caskin2b (114159641): CASK-interacting protein [K21952]
- 114134936: wiskott-Aldrich syndrome protein-like [K23612]
- wasla (114142973): neural Wiskott-Aldrich syndrome protein-like isoform X1 [K23612]
- waslb (114160676): neural Wiskott-Aldrich syndrome protein isoform X1 [K23612]
- sptbn2 (114153715): spectrin beta, non-erythrocytic 2 [K23932]
- 114144287: band 4.1-like protein 1 isoform X1 [K23961]
- epb41l3b (114146113): band 4.1-like protein 3 isoform X1 [K23961]
- 114148877: band 4.1-like protein 1 isoform X1 [K23961]
- epb41l2 (114159070): band 4.1-like protein 2 isoform X1 [K23961]
- 114151678: MAGUK p55 subfamily member 3-like isoform X1 [K24049]
- mpp3 (114159756): MAGUK p55 subfamily member 3 isoform X1 [K24049]
- nphs1 (114139282): nephrin isoform X1 [K24496]
- slitrk1 (114141052): SLIT and NTRK-like protein 1 [K25832]
- slitrk2 (114139567): SLIT and NTRK-like protein 2 [K25833]
- slitrk3a (114133234): SLIT and NTRK-like protein 3 [K25834]
- 114134522: SLIT and NTRK-like protein 3 [K25834]
- slitrk5 (114140895): SLIT and NTRK-like protein 5 [K25836]
- slitrk5b (114148881): SLIT and NTRK-like protein 5 [K25836]
- slitrk6 (114140854): SLIT and NTRK-like protein 6 [K25837]
- kirrel3b (114133325): Kirrel/Neph family protein [K25874]
- kirrel2 (114141880): Kirrel/Neph family protein [K25874]
- kirrel1b (114146584): Kirrel/Neph family protein [K25874]
- kirrel1a (114157696): Kirrel/Neph family protein [K25874]
- pals2a (114141903): MAGUK p55 subfamily member 6-like isoform X1 [K28619]
- pals2b (114156124): MAGUK p55 subfamily member 6-like isoform X1 [K28619]

The pathway described above: IgSF CAM signaling - Xiphophorus couchianus (Monterrey platyfish)
KEGG pathway xco04517
